Pathway: Lysine degradation - Asterias amurensis (Northern Pacific seastar)
KEGG pathway aamu00310
Organism: Asterias amurensis (Northern Pacific seastar) (Eukaryotes > Animals > other Deuterostomes > Echinoderms)
The steps and any description are KEGG's general ones. This genome's genes are matched to them by orthology.
Only part of this genome's gene assignments is listed here.
Class: Metabolism > Amino acid metabolism

[Lysine degradation, lysine => saccharopine => acetoacetyl-CoA (module M00032, complete in this genome)]
(1) L-Lysine => N6-(L-1,3-Dicarboxypropyl)-L-lysine. N6-(L-1,3-Dicarboxypropyl)-L-lysine + NADP+ + H2O <=> L-Lysine + 2-Oxoglutarate + NADPH + H+ (R00716, EC 1.5.1.8). Catalysed by alpha-aminoadipic semialdehyde synthase: 139953740.
(2) N6-(L-1,3-Dicarboxypropyl)-L-lysine <=> L-2-Aminoadipate 6-semialdehyde. N6-(L-1,3-Dicarboxypropyl)-L-lysine + NAD+ + H2O <=> L-Glutamate + L-2-Aminoadipate 6-semialdehyde + NADH + H+ (R02313, EC 1.5.1.9). Catalysed by alpha-aminoadipic semialdehyde synthase: 139953740.
(3) L-2-Aminoadipate 6-semialdehyde => L-2-Aminoadipate. L-2-Aminoadipate 6-semialdehyde + NAD+ + H2O <=> L-2-Aminoadipate + NADH + H+ (R03102, EC 1.2.1.31). Catalysed by aldehyde dehydrogenase family 7 member A1: 139942021. Alternatively: L-2-Aminoadipate 6-semialdehyde + NADP+ + H2O <=> L-2-Aminoadipate + NADPH + H+ (R03103, EC 1.2.1.31). Catalysed by aldehyde dehydrogenase family 7 member A1: 139942021.
(4) L-2-Aminoadipate <=> 2-Oxoadipate. Reaction R01939.
(5) 2-Oxoadipate + Enzyme N6-(lipoyl)lysine => [Dihydrolipoyllysine-residue succinyltransferase] S-glutaryldihydrolipoyllysine. 2-Oxoadipate + Enzyme N6-(lipoyl)lysine <=> [Dihydrolipoyllysine-residue succinyltransferase] S-glutaryldihydrolipoyllysine + CO2 (R01940, EC 1.2.4.-). Catalysed by 2-oxoadipate dehydrogenase E1 component: 139946737. Alternatively: 2-Oxoadipate + Thiamin diphosphate <=> 4-Carboxy-1-hydroxybutyryl-ThPP + CO2 (R13166, EC 1.2.4.-). Catalysed by 2-oxoadipate dehydrogenase E1 component: 139946737. Then: 4-Carboxy-1-hydroxybutyryl-ThPP + Enzyme N6-(lipoyl)lysine <=> [Dihydrolipoyllysine-residue succinyltransferase] S-glutaryldihydrolipoyllysine + Thiamin diphosphate (R13167, EC 1.2.4.-). Catalysed by 2-oxoadipate dehydrogenase E1 component: 139946737.
(6) [Dihydrolipoyllysine-residue succinyltransferase] S-glutaryldihydrolipoyllysine => Glutaryl-CoA. Glutaryl-CoA + Enzyme N6-(dihydrolipoyl)lysine <=> CoA + [Dihydrolipoyllysine-residue succinyltransferase] S-glutaryldihydrolipoyllysine (R02571, EC 2.3.1.61). Catalysed by 2-oxoglutarate dehydrogenase E2 component (dihydrolipoamide succinyltransferase): 139937857.
Alternative to steps 5-6: 2-Oxoadipate => Glutaryl-CoA. 2-Oxoadipate + CoA + NAD+ <=> Glutaryl-CoA + CO2 + NADH + H+ (R01933, EC 1.2.1.-). Catalysed by dihydrolipoyl dehydrogenase: 139951567; 2-oxoglutarate dehydrogenase E2 component (dihydrolipoamide succinyltransferase): 139937857; 2-oxoadipate dehydrogenase E1 component: 139946737.
(7) New starting compound: Enzyme N6-(dihydrolipoyl)lysine => Enzyme N6-(lipoyl)lysine. Enzyme N6-(dihydrolipoyl)lysine + NAD+ <=> Enzyme N6-(lipoyl)lysine + NADH + H+ (R07618, EC 1.8.1.4). Catalysed by dihydrolipoyl dehydrogenase: 139951567.
(8) From the product of step 6: Glutaryl-CoA => Crotonoyl-CoA. Glutaryl-CoA + Electron-transferring flavoprotein <=> Crotonoyl-CoA + Reduced electron-transferring flavoprotein + CO2 (R02488, EC 1.3.8.6). Catalysed by glutaryl-CoA dehydrogenase: 139946585.
(9) Crotonoyl-CoA => (S)-3-Hydroxybutanoyl-CoA. (S)-3-Hydroxybutanoyl-CoA <=> Crotonoyl-CoA + H2O (R03026, EC 4.2.1.17). Catalysed by enoyl-CoA hydratase: 139944228; enoyl-CoA hydratase / 3-hydroxyacyl-CoA dehydrogenase / 3,2-trans-enoyl-CoA isomerase: 139949278; enoyl-CoA hydratase / long-chain 3-hydroxyacyl-CoA dehydrogenase: 139952214.
(10) (S)-3-Hydroxybutanoyl-CoA <=> Acetoacetyl-CoA. (S)-3-Hydroxybutanoyl-CoA + NAD+ <=> Acetoacetyl-CoA + NADH + H+ (R01975, EC 1.1.1.35). Catalysed by 3-hydroxyacyl-CoA dehydrogenase: 139953199; enoyl-CoA hydratase / 3-hydroxyacyl-CoA dehydrogenase / 3,2-trans-enoyl-CoA isomerase: 139949278.

[Further reactions]
L-Pipecolate => (S)-2,3,4,5-Tetrahydropyridine-2-carboxylate. L-Pipecolate + Oxygen <=> (S)-2,3,4,5-Tetrahydropyridine-2-carboxylate + Hydrogen peroxide (R02204, EC 1.5.3.7). Catalysed by sarcosine oxidase / L-pipecolate oxidase: 139939205.
Protein lysine => Procollagen 5-hydroxy-L-lysine. Protein lysine + 2-Oxoglutarate + Oxygen <=> Procollagen 5-hydroxy-L-lysine + Succinate + CO2 (R03376, EC 1.14.11.4). Catalysed by lysyl hydroxylase/galactosyltransferase/glucosyltransferase: 139951066.
Procollagen 5-hydroxy-L-lysine => 5-(D-Galactosyloxy)-L-lysine-procollagen. UDP-alpha-D-galactose + Procollagen 5-hydroxy-L-lysine <=> UDP + 5-(D-Galactosyloxy)-L-lysine-procollagen (R03380, EC 2.4.1.50). Catalysed by collagen beta-1,O-galactosyltransferase: 139947943; lysyl hydroxylase/galactosyltransferase/glucosyltransferase: 139951066.
Protein lysine => Protein N6-methyl-L-lysine. Protein lysine + S-Adenosyl-L-methionine <=> Protein N6-methyl-L-lysine + S-Adenosyl-L-homocysteine (R03875, EC 2.1.1.354, 2.1.1.355, 2.1.1.356, 2.1.1.357, 2.1.1.361, 2.1.1.367, 2.1.1.60). Catalysed by [histone H3]-lysine9 N-methyltransferase (ecotropic virus integration site 1 protein): 139950559; [histone H3]-lysine4 N-trimethyltransferase MLL5: 139953117; [histone H3]-lysine9 N-trimethyltransferase SUV39H: 139951664; [histone H3]-lysine9 N-trimethyltransferase EHMT: 139947986; [histone H3]-lysine36 N-dimethyltransferase NSD2: 139941047; [histone H3]-lysine4/36 N-trimethyltransferase SMYD: 139948059; [histone H4]-lysine20 N-methyltransferase SETD8: 139938279; [histone H3]-lysine27 N-trimethyltransferase EZH2: 139939707; [histone H3]-lysine36 N-dimethyltransferase SETMAR: 139954227; calmodulin-lysine N-methyltransferase: 139938899.
Protein N6-methyl-L-lysine => Protein N6,N6-dimethyl-L-lysine. S-Adenosyl-L-methionine + Protein N6-methyl-L-lysine <=> S-Adenosyl-L-homocysteine + Protein N6,N6-dimethyl-L-lysine (R04866, EC 2.1.1.354, 2.1.1.355, 2.1.1.356, 2.1.1.357, 2.1.1.362, 2.1.1.60). Catalysed by [histone H3]-lysine4 N-trimethyltransferase MLL5: 139953117; [histone H3]-lysine9 N-trimethyltransferase SUV39H: 139951664; [histone H3]-lysine9 N-trimethyltransferase EHMT: 139947986; [histone H3]-lysine36 N-dimethyltransferase NSD2: 139941047; [histone H3]-lysine4/36 N-trimethyltransferase SMYD: 139948059; [histone H4]-N-methyl-L-lysine20 N-methyltransferase: 139953707; [histone H3]-lysine27 N-trimethyltransferase EZH2: 139939707; [histone H3]-lysine36 N-dimethyltransferase SETMAR: 139954227; calmodulin-lysine N-methyltransferase: 139938899.
Protein N6,N6-dimethyl-L-lysine => Protein N6,N6,N6-trimethyl-L-lysine. S-Adenosyl-L-methionine + Protein N6,N6-dimethyl-L-lysine <=> S-Adenosyl-L-homocysteine + Protein N6,N6,N6-trimethyl-L-lysine (R04867, EC 2.1.1.354, 2.1.1.355, 2.1.1.356, 2.1.1.60). Catalysed by [histone H3]-lysine4 N-trimethyltransferase MLL5: 139953117; [histone H3]-lysine9 N-trimethyltransferase SUV39H: 139951664; [histone H3]-lysine9 N-trimethyltransferase EHMT: 139947986; [histone H3]-lysine36 N-dimethyltransferase NSD2: 139941047; [histone H3]-lysine4/36 N-trimethyltransferase SMYD: 139948059; [histone H3]-lysine27 N-trimethyltransferase EZH2: 139939707; calmodulin-lysine N-methyltransferase: 139938899.
N6,N6,N6-Trimethyl-L-lysine => (3S)-3-Hydroxy-N6,N6,N6-trimethyl-L-lysine. N6,N6,N6-Trimethyl-L-lysine + 2-Oxoglutarate + Oxygen <=> (3S)-3-Hydroxy-N6,N6,N6-trimethyl-L-lysine + Succinate + CO2 (R03451, EC 1.14.11.8). Catalysed by trimethyllysine dioxygenase: 139944877.
4-Trimethylammoniobutanal => 4-Trimethylammoniobutanoate. 4-Trimethylammoniobutanal + NAD+ + H2O <=> 4-Trimethylammoniobutanoate + NADH + H+ (R03283, EC 1.2.1.3, 1.2.1.47). Catalysed by aldehyde dehydrogenase (NAD+): 139941353, 139941585; aldehyde dehydrogenase family 9 member A1: 139948431; aldehyde dehydrogenase family 7 member A1: 139942021.

[Modules complete in this genome]
Lysine degradation, lysine => saccharopine => acetoacetyl-CoA (M00032)
